AGORA2 Eubacterium eligens ATCC 27750: Phenylalanine metabolism
Organism: Eubacterium eligens ATCC 27750
14 reactions and 15 genes.

1. 3-deoxy-D-arabino-heptulosonate 7-phosphate synthetase (DDPA), EC 4.1.2.15
   D-Erythrose 4-phosphate + H2O + Phosphoenolpyruvate => 2-Dehydro-3-deoxy-D-arabino-heptonate 7-phosphate + phosphate  (cytosol)
   Genes: unknown gene and g.1895.peg.403 and unknown gene

2. 3-dehydroquinate synthase (DHQS), EC 4.2.3.4
   2-Dehydro-3-deoxy-D-arabino-heptonate 7-phosphate => 3-Dehydroquinate + phosphate  (cytosol)
   Genes: g.1895.peg.774

3. 3-dehydroquinate dehydratase, irreversible (DHQTi), EC 4.2.1.10
   3-Dehydroquinate => 3-Dehydroshikimate + H2O  (cytosol)
   Genes: g.1895.peg.17

4. shikimate dehydrogenase (SHK3Dr), EC 1.1.1.25
   3-Dehydroshikimate + H+ + NADPH <=> NADP+ + Shikimate  (cytosol)
   Genes: g.1895.peg.440

5. shikimate kinase (SHKK), EC 2.7.1.71
   ATP + Shikimate => ADP + H+ + Shikimate 5-phosphate  (cytosol)
   Genes: 515620.4.1253_1.peg or 515620.4.460_1.peg

6. 3-phosphoshikimate 1-carboxyvinyltransferase (PSCVT), EC 2.5.1.19
   Phosphoenolpyruvate + Shikimate 5-phosphate <=> 5-O-(1-Carboxyvinyl)-3-phosphoshikimate + phosphate  (cytosol)
   Genes: 515620.4.340_6.peg

7. chorismate synthase (CHORS), EC 4.2.3.5
   5-O-(1-Carboxyvinyl)-3-phosphoshikimate => chorismate + phosphate  (cytosol)
   Genes: 515620.4.700.peg

8. chorismate mutase (CHORM), EC 5.4.99.5
   chorismate => Prephenate  (cytosol)
   Genes: 515620.4.2331_10_13.peg

9. L-arogenate:2-oxoglutarate aminotransferase (LARGNAT), EC 2.6.1.57
   L-Arogenate + Oxaloacetate <=> L-aspartate + Prephenate  (cytosol)
   Genes: 515620.4.102_21.peg or 515620.4.1181_21.peg or 515620.4.582_21_16.peg or 515620.4.582_21_16.peg or 515620.4.583_20.peg

10. prephenate dehydratase (PPNDH), EC 4.2.1.51
   H+ + Prephenate => CO2 + H2O + keto-phenylpyruvate  (cytosol)
   Genes: 515620.4.2331_10_13.peg

11. Phenylalanine Transaminase (PHETA1), EC 2.6.1.1, 2.6.1.42, 2.6.1.5, 2.6.1.57, 2.6.1.58, 2.6.1.9
   2-Oxoglutarate + L-phenylalanine <=> L-glutamate + keto-phenylpyruvate  (cytosol)
   Genes: 515620.4.102_21.peg or 515620.4.1181_21.peg or 515620.4.582_21_16.peg or 515620.4.582_21_16.peg or 515620.4.583_20.peg

12. 2-hydroxy-6-ketonona-2,4-dienedioic acid hydrolase (HKNDDH), EC 3.7.1.-
   H2O + 2-Hydroxy-6-oxonona-2,4-diene-1,9-dioate => H+ + 2-Oxopent-4-enoate + Succinate  (cytosol)
   Genes: g.1895.peg.1803

13. 2-hydroxy-6-ketononotrienedioate hydrolase (HKNTDH), EC 3.7.1.14
   H2O + 2-hydroxy-6-ketononatrienedioate => Fumarate + H+ + 2-Oxopent-4-enoate  (cytosol)
   Genes: g.1895.peg.1803

14. 4-hydroxy-2-oxopentanoate aldolase (HOPNTAL), EC 4.1.3.39
   4-Hydroxy-2-oxopentanoate => Acetaldehyde + Pyruvate  (cytosol)
   Genes: g.1895.peg.713 or g.1895.peg.713